Betaine biosynthesis via choline pathway in Odobenus rosmarus divergens

Class: Amine and polyamine biosynthesis. Proteins placed by automatic annotation (unreviewed entries).

Sub-pathway: betaine aldehyde from choline (cytochrome c reductase route)
Step 1 of 1: choline dehydrogenase (EC 1.1.99.1). Genes: CHDH (A0A2U3WQK5)
  choline + A = betaine aldehyde + AH2 [RHEA:17433]
